Urea degradation in Fulvimarina endophytica

Class: Nitrogen metabolism. Proteins placed by automatic annotation (unreviewed entries).

Sub-pathway: CO(2) and NH(3) from urea (urease route)
Step 1 of 1: urease (EC 3.5.1.5). Genes: ureC (DYI37_14610, A0A371WZR4), ureA (DYI37_14620, A0A371WZV9), ureB (DYI37_14615, A0A371X0C9)
  urea + 2 H2O + H(+) = hydrogencarbonate + 2 NH4(+) [RHEA:20557]
